cwINV4
Organism: Arabidopsis thaliana

Receptors in cell-cell communication lists:
1. AT1G11820: listed by PlantPhoneDB; from STRING
2. AT1G66250: listed by PlantPhoneDB; from STRING
3. AT2G01630: listed by PlantPhoneDB; from STRING
4. AT3G13560: listed by PlantPhoneDB; from STRING
5. AT4G31140: listed by PlantPhoneDB; from STRING
6. AT5G58090: listed by PlantPhoneDB; from STRING
7. SWEET9 (Bidirectional sugar transporter SWEET9): listed by PlantPhoneDB; from STRING